# A6HA21
Organism: Rattus norvegicus (translated from human by orthology)
Identifier: A6HA21

Regulation collected from pathway and interaction resources:
1. A0A0G2JSI8 regulates transcription of A6HA21 [HTRIdb; PMID 20610535]
2. Binding partners, no direction known: Utp4 [HINT, IntAct; PMID 24219289, 33961781, 34516797, 35271311]